Organism: Calamus simplicifolius
Source: MapMan bin assignment (PLAZA 5.0)

Genes assigned to this bin (1):
- CALSI_Maker00032615

MapMan bin: Protein biosynthesis > organelle machinery > plastidial ribosome > large ribosomal subunit proteome > component psRPL31
Identifier: 17.7.2.1.26
Parent bin: Protein biosynthesis > organelle machinery > plastidial ribosome > large ribosomal subunit proteome
